A KEGG organism pathway
Organism: Paenibacillus kyungheensis (Prokaryotes > Bacteria > Bacilli > Paenibacillus)
Projected from a reference pathway through KEGG orthologs, so not all of it need apply to this organism.
Only part of this genome's gene assignments is listed here.

Reactions:
- Malonyl-CoA + Acyl-carrier protein => Malonyl-[acyl-carrier protein]. Malonyl-CoA + Acyl-carrier protein <=> CoA + Malonyl-[acyl-carrier protein] (R01626, EC 2.3.1.39). Catalysed by [acyl-carrier-protein] S-malonyltransferase: fabD (PQ456_08530), fabD (PQ456_11075), fabD (PQ456_11090).
- Apo-[acyl-carrier protein] => Acyl-carrier protein. CoA + Apo-[acyl-carrier protein] <=> Adenosine 3',5'-bisphosphate + Acyl-carrier protein (R01625, EC 2.7.8.7). Catalysed by holo-[acyl-carrier protein] synthase: acpS (PQ456_02795).

The pathway described above: Mycolic acid biosynthesis - Paenibacillus kyungheensis
KEGG pathway pka00074
Class: Metabolism > Lipid metabolism

Mycolic acids are alpha-alkyl, beta-hydroxy long-chain fatty acids, which are essential components of the cell walls of mycobacteria and related bacteria such as Nocardia and Rhodococcus. The structures of mycolic acids are composed of a meromycolic chain and an alpha-branch. Functional groups and carbon chain lengths vary depending on the genus, species and strain levels of bacteria. Corynebacteria also synthesize mycolic acids, called corynomycolic acids, which are shorter and less modified than mycobacterial mycolic acids. In mycobacteria, the biosynthetic pathway starts with de novo synthesis and elongation of fatty acids by FAS I and FAS II, respectively. FAS II products undergo further elongation, desaturation and modification to produce meromycolic acids, while carboxylation of very-long-chain acyl-CoA further elongated by FAS I yields carboxyacyl-CoA (alpha-branch). Mycolic beta-ketoester formed by condensation of the activated meromycolic chain and the carboxylated acyl chain, upon reduction, leads to the mature mycolate, TMM (trehalose monomycolate). Mycolyltransferase (Ag85) then catalyzes the transfer of a mycolate from TMM to the cell wall arabinogalactan and to other TMMs to form mAGP and TDM (trehalose dimycolate), respectively.
